Cell cycle > interphase > DNA replication > elongation > DNA-tracking platform > PCNA sliding clamp loader complex > RFC1 component
Ostreococcus lucimarinus, MapMan bin assignment (Mercator4 X4, Ensembl Plants 39)

Identifier: 13.2.2.3.4.2.1
Parent bin: Cell cycle > interphase > DNA replication > elongation > DNA-tracking platform > PCNA sliding clamp loader complex

Genes assigned to this bin (1):
- OSTLU_30204 (predicted protein)
